Urea cycle in Reyranella massiliensis 521
Subsystem of AGORA2 Reyranella massiliensis 521, a genome-scale metabolic model of Reyranella massiliensis 521, version 2.01. It holds 7 reactions and 11 genes.

reaction | equation | compartment | EC | gene rule | PMID
N-acetylglutamate synthase | Acetyl-CoA + L-glutamate → N-acetyl-L-glutamate(2-) + CoA + H+ | cytosol | 2.3.1.1 | BN60_RS01600 | -
Acetylornithine deacetylase, reversible | N(2)-acetyl-L-ornithine + H2O ⇌ Acetate + Ornithine | cytosol | 3.5.1.14, 3.5.1.16 | BN60_RS23580 or BN60_RS02315 or BN60_RS11595 or BN60_RS27530 | -
ornithine carbamoyltransferase | Carbamoyl phosphate + Ornithine ⇌ L-citrulline + H+ + phosphate | cytosol | 2.1.3.3 | BN60_RS27540 | -
Ornithine Decarboxylase | H+ + Ornithine → CO2 + Putrescine | cytosol | 4.1.1.17 | BN60_RS00865 | -
Spermidine Synthase | S-Adenosylmethioninamine + Putrescine → 5-Methylthioadenosine + H+ + Spermidine | cytosol | 2.5.1.16 | BN60_RS05915 or BN60_RS23925 | -
N-acetyl-g-glutamyl-phosphate reductase | 2-acetamido-5-oxopentanoate + NADP+ + phosphate ⇌ N-acetyl-L-gamma-glutamyl phosphate(3-) + H+ + NADPH | cytosol | 1.2.1.38 | BN60_RS24110 or BN60_RS12685 | -
L-Glutamate 5-Semialdehyde Dehydratase (Spontaneous) | L-Glutamate 5-semialdehyde → 1-Pyrroline-5-carboxylate + H2O + H+ | cytosol | - | - | -

Genes: BN60_RS01600, BN60_RS23580, BN60_RS02315, BN60_RS11595, BN60_RS27530, BN60_RS24110, BN60_RS12685, BN60_RS27540, BN60_RS00865, BN60_RS05915, BN60_RS23925